Fatty Acid Degradation in Nitrospirillum amazonense CBAmc CBAmC
Subsystem of EMBL GEMs Nitrospirillum amazonense CBAmc CBAmC, a genome-scale metabolic model of Nitrospirillum amazonense CBAmc CBAmC. It holds 3 reactions and 9 genes.
The model file names no subsystems; reactions are grouped by the subsystem or pathway that their identifiers have in BiGG, VMH, KEGG or MetaCyc, so a group may be only a fragment of its pathway.

- Crotonoyl-CoA + H+ + Nicotinamide adenine dinucleotide - reduced => Butanoyl-CoA + Nicotinamide adenine dinucleotide in the cytosol. Acyl-CoA dehydrogenase (butanoyl-CoA) (EC 1.3.99.2), encoded by WP_088872773.1 or WP_088873473.1 or WP_088874991.1 or WP_088875118.1.
- H+ + Trans-Hex-2-enoyl-CoA + Nicotinamide adenine dinucleotide - reduced => Hexanoyl-CoA (n-C6:0CoA) + Nicotinamide adenine dinucleotide in the cytosol. Acyl-CoA dehydrogenase (hexanoyl-CoA) (EC 1.3.1.44), encoded by WP_088872773.1 or WP_088874991.1 or WP_088875118.1.
- ATP + Coenzyme A + Tetradecanoate (n-C14:0) => AMP + Diphosphate + Tetradecanoyl-CoA (n-C14:0CoA) in the cytosol. Fatty acid  CoA ligase  tetradecanoate, encoded by WP_088870809.1 or WP_088871391.1 or WP_088872817.1 or WP_088874886.1 or WP_088874957.1.

Genes: WP_088872773.1, WP_088873473.1, WP_088874991.1, WP_088875118.1, WP_088870809.1, WP_088871391.1, WP_088872817.1, WP_088874886.1, WP_088874957.1